Thiamine diphosphate biosynthesis in Daedalea quercina L-15889

Class: Cofactor biosynthesis. Proteins placed by automatic annotation (unreviewed entries).

Sub-pathway: thiamine diphosphate from thiamine
Step 1 of 1: thiamine diphosphokinase (EC 2.7.6.2). Genes: DAEQUDRAFT_509112 (A0A165TAE6)
  thiamine + ATP = thiamine diphosphate + AMP + H(+) [RHEA:11576]

Sub-pathway: thiamine phosphate from 4-amino-2-methyl-5-diphosphomethylpyrimidine and 4-methyl-5-(2-phosphoethyl)-thiazole
Step 1 of 1: thiamine phosphate synthase (EC 2.5.1.3); hydroxyethylthiazole kinase (EC 2.7.1.50). Genes: DAEQUDRAFT_667016 (A0A165RQW9)
  4-methyl-5-(2-phosphooxyethyl)-thiazole + 4-amino-2-methyl-5-(diphosphooxymethyl)pyrimidine + H(+) = thiamine phosphate + diphosphate [RHEA:22328]
  2-(2-carboxy-4-methylthiazol-5-yl)ethyl phosphate + 4-amino-2-methyl-5-(diphosphooxymethyl)pyrimidine + 2 H(+) = thiamine phosphate + CO2 + diphosphate [RHEA:47848]
  2-[(2R,5Z)-2-carboxy-4-methylthiazol-5(2H)-ylidene]ethyl phosphate + 4-amino-2-methyl-5-(diphosphooxymethyl)pyrimidine + 2 H(+) = thiamine phosphate + CO2 + diphosphate [RHEA:47844]
  5-(2-hydroxyethyl)-4-methylthiazole + ATP = 4-methyl-5-(2-phosphooxyethyl)-thiazole + ADP + H(+) [RHEA:24212]
